Menaquinone biosynthesis in Aquifex aeolicus VF5

Class: Quinol/quinone metabolism. Proteins placed by automatic annotation (unreviewed entries).

Member: aminodeoxyfutalosine synthase (EC 2.5.1.120). Genes: mqnE (aq_648, O66888)
  3-[(1-carboxyvinyl)-oxy]benzoate + S-adenosyl-L-methionine + H2O = 6-amino-6-deoxyfutalosine + hydrogencarbonate + L-methionine + H(+) [RHEA:33075]
Member: cyclic dehypoxanthinyl futalosine synthase (EC 1.21.98.1). Genes: mqnC (aq_789, O66979)
  dehypoxanthine futalosine + S-adenosyl-L-methionine = cyclic dehypoxanthinylfutalosinate + 5'-deoxyadenosine + L-methionine + H(+) [RHEA:33083]
Member: 5,8-dihydroxy-2-naphthoate synthase (EC 4.1.99.29). Genes: mqnD (aq_313, O66654)
  cyclic dehypoxanthinylfutalosinate = 1,4-dihydroxy-6-naphthoate + dihydroxyacetone [RHEA:33087]
Member: chorismate dehydratase (EC 4.2.1.151). Genes: mqnA (aq_1070, O67165)
  chorismate = 3-[(1-carboxyvinyl)-oxy]benzoate + H2O [RHEA:40051]
